Organism: Comamonas thiooxydans CNB-1, genome GCF_000093145.3 (Betaproteobacteria); 12 of 21 orthologous groups of one pathway present.

- TufA, Translation elongation factor EF-Tu, a GTPase (COG0050): CTCNB1_RS01505 (WP_012836766.1, 396 aa), CTCNB1_RS01760 (WP_012836789.1, 396 aa)
- Pth, Peptidyl-tRNA hydrolase (COG0193; EC 3.1.1.29): CTCNB1_RS04115 (WP_012837136.1, 212 aa)
  an N-acyl-L-alpha-aminoacyl-tRNA + H2O = an N-acyl-L-amino acid + a tRNA + H(+)
- PrfA, Protein chain release factor RF1 (COG0216): CTCNB1_RS03940 (WP_012837114.1, 359 aa)
- Efp, Translation elongation factor P (EF-P)/translation initiation factor 5A (eIF-5A) (COG0231): CTCNB1_RS08595 (WP_003056627.1, 184 aa)
- Tsf, Translation elongation factor EF-Ts (COG0264): CTCNB1_RS16620 (WP_012839129.1, 297 aa)
- InfC, Translation initiation factor IF-3 (COG0290): CTCNB1_RS15600 (WP_012838978.1, 210 aa)
- InfA, Translation initiation factor IF-1 (COG0361): CTCNB1_RS08720 (WP_003056533.1, 85 aa), CTCNB1_RS15485 (WP_003061434.1, 87 aa)
- FusA, Translation elongation factor EF-G, a GTPase (COG0480): CTCNB1_RS01500 (WP_003064006.1, 702 aa), CTCNB1_RS09005 (WP_012837876.1, 707 aa)
- InfB, Translation initiation factor IF-2, a GTPase (COG0532): CTCNB1_RS09265 (WP_012837914.1, 944 aa)
- PrfB, Protein chain release factor PrfB (COG1186): CTCNB1_RS15340 (WP_100086375.1, 367 aa), CTCNB1_RS17000 (WP_003063861.1, 136 aa), CTCNB1_RS17175 (WP_012839214.1, 195 aa)
- SelB, Selenocysteine-specific translation elongation factor SelB (COG3276): CTCNB1_RS10965 (WP_012838205.1, 641 aa)
- PrfC, Peptide chain release factor RF-3 (COG4108): CTCNB1_RS02670 (WP_012836917.1, 542 aa)
Not found in this genome: SUI1 (COG0023), SUI2 (COG1093), GCD2 (COG1184), eRF1 (COG1503), GCD7 (COG1601), TIF6 (COG1976), EFB1 (COG2092), TEF1 (COG5256), GCD11 (COG5257)

Pathway or system: Translation factors.
